Protein translocation > peroxisome > importomer translocation system > receptor export system > PEX1-PEX6 membrane anchor component PEX26
Vaccinium macrocarpon, MapMan bin assignment (PLAZA 5.0)

Identifier: 23.4.1.5.2
Parent bin: Protein translocation > peroxisome > importomer translocation system > receptor export system

Genes assigned to this bin (1):
- vmacro20762
